AA57G00405 targets
Aethionema arabicum, PlantRegMap

Method: promoter motif matches that lie in conserved elements or pass the FunTFBS conservation filter

Targets with a functional binding site (FunTFBS) (70):
AA1178G00001, AA123G00162, AA12G00062, AA12G00169, AA12G00203, AA15G00069, AA17G00111, AA18G00237, AA19G00107, AA1G00170, AA20G00018, AA25G00052, AA26G00104, AA26G00389, AA26G00390, AA26G00602, AA26G00667, AA26G00807, AA29G00124, AA2G00166, AA2G00233, AA30G00060, AA31G00236, AA31G00320, AA31G00656,
AA31G00673, AA31G00884, AA32G00223, AA32G00368, AA32G00432, AA32G00709, AA32G01074, AA32G01120, AA32G01185, AA32G01186, AA32G01200, AA32G01216, AA38G00073, AA3G00001, AA40G00487, AA44G00528, AA44G00726, AA53G00211, AA53G00425, AA53G00603, AA53G00741, AA53G01360, AA53G01372, AA54G00063, AA57G00021,
AA57G00241, AA57G00252, AA5G00179, AA5G00224, AA60G00013, AA60G00202, AA65G00329, AA674G00001, AA748G00001, AA81G00039, AA89G00012, AA89G00013, AA8G00198, AA8G00199, AA90G00080, AA93G00014, AA96G00035, AA96G00118, AA9G00055, AA9G00061

Targets with a motif in a conserved element (139):
AA102G00073, AA102G00214, AA105G00020, AA1075G00001, AA10G00071, AA10G00256, AA10G00313, AA127G00012, AA131G00018, AA13G00063, AA144G00006, AA15G00148, AA15G00258, AA16G00099, AA17G00027, AA17G00100, AA17G00117, AA18G00095, AA19G00217, AA19G00408, AA1G00009, AA205G00004, AA20G00017, AA231G00015, AA26G00266,
AA26G00345, AA26G00384, AA26G00401, AA26G00571, AA26G00689, AA27G00100, AA27G00101, AA27G00102, AA27G00103, AA29G00084, AA2G00016, AA2G00155, AA2G00220, AA303G00004, AA303G00005, AA30G00083, AA30G00374, AA31G00355, AA31G00473, AA31G00789, AA31G00879, AA32G00082, AA32G00211, AA32G00626, AA32G00653,
AA32G00989, AA32G01033, AA32G01206, AA33G00001, AA33G00079, AA33G00141, AA33G00338, AA35G00008, AA37G00118, AA38G00024, AA39G00042, AA39G00062, AA39G00175, AA39G00220, AA39G00308, AA39G00581, AA3G00042, AA3G00196, AA40G00191, AA40G00537, AA40G00541, AA40G00628, AA40G00629, AA41G00010, AA44G00239,
AA44G00378, AA4G00026, AA4G00115, AA4G00116, AA4G00144, AA53G00232, AA53G00444, AA53G00448, AA53G00642, AA53G01057, AA53G01058, AA53G01093, AA53G01094, AA56G00066, AA57G00232, AA57G00254, AA57G00329, AA57G00362, AA57G00487, AA5G00073, AA5G00100, AA5G00159, AA5G00185, AA5G00188, AA60G00023,
AA60G00231, AA60G00232, AA60G00233, AA60G00234, AA60G00240, AA60G00241, AA61G00061, AA61G00066, AA61G00067, AA61G00331, AA61G00587, AA61G00628, AA61G00647, AA62G00014, AA62G00041, AA62G00042, AA62G00043, AA62G00044, AA62G00045, AA62G00046, AA62G00047, AA65G00077, AA65G00079, AA65G00363, AA6G00107,
AA6G00118, AA6G00137, AA6G00182, AA6G00271, AA740G00001, AA743G00001, AA75G00024, AA7G00049, AA81G00029, AA87G00063, AA87G00127, AA87G00140, AA8G00361, AA9G00018
